Organism: Mus musculus

Inferred computationally, by protein orthology, from the curated human pathway; names of forms and residue numbers follow that pathway's proteins.

Steps (the source gives no order):

Step 1: PARVA associates with Paxillin
Reaction: PXN [plasma membrane] + PARVA [cytosol] -> PARVA:Paxillin [plasma membrane]
Where:
  PARVA:Paxillin = complex of PXN, PARVA
Evidence (PubMed): 18508764, 18940607

Step 2: ILK interacts with beta-1 integrin
Reaction: ILK [cytosol] + Itgb1 [plasma membrane] -> ILK:Integrin beta-1 [plasma membrane]
Where:
  ILK:Integrin beta-1 = complex of ILK, Itgb1
Evidence (PubMed): 8538749

Members (4): Ilk, Itgb1, Parva, Pxn

Name of the pathway: Localization of the PINCH-ILK-PARVIN complex to focal adhesions
Reactome R-MMU-446343

Part of: Cell-extracellular matrix interactions

Evidence (PubMed): 15246679, 12432066